MapMan bin: RNA biosynthesis > RNA polymerase I-dependent transcription > basal transcription factor (TFIa/RRN3)
Species: Avicennia marina
Database: MapMan bin assignment (PLAZA 5.0)
Identifier: 15.2.1
Parent bin: RNA biosynthesis > RNA polymerase I-dependent transcription

Genes assigned to this bin (1):
- MSTRG.20424
